Carnitine metabolism in Cognatiyoonia koreensis

Class: Amine and polyamine metabolism. Proteins placed by automatic annotation (unreviewed entries).

Member: carnitine 3-dehydrogenase (EC 1.1.1.108). Genes: SAMN04488515_1864 (A0A1I0QEP3)
  carnitine + NAD(+) = 3-dehydrocarnitine + NADH + H(+) [RHEA:19265]
